# Ascorbate and aldarate metabolism - Paenibacillus bovis
KEGG pathway pbv00053
Organism: Paenibacillus bovis (Prokaryotes > Bacteria > Bacilli > Paenibacillus)
Genes are placed on KEGG's reference pathway by orthology. The organism may not use every step.
Class: Metabolism > Carbohydrate metabolism

Reactions:
* UDP-glucose => UDP-glucuronate. UDP-glucose + H2O + 2 NAD+ <=> UDP-glucuronate + 2 NADH + 2 H+ (R00286, EC 1.1.1.22). Catalysed by UDPglucose 6-dehydrogenase: AR543_05175.
* L-Xylulose 5-phosphate => L-Ribulose 5-phosphate. L-Ribulose 5-phosphate <=> L-Xylulose 5-phosphate (R03244, EC 5.1.3.22). Catalysed by L-ribulose-5-phosphate 3-epimerase: AR543_07320.
* L-Ribulose 5-phosphate <=> D-Xylulose 5-phosphate (R05850, EC 5.1.3.4). Catalysed by L-ribulose-5-phosphate 4-epimerase: araD (AR543_02480).
* D-Glucuronolactone <=> D-Glucarate. D-Glucuronolactone + NAD+ + 2 H2O <=> D-Glucarate + NADH + H+ (R02957, EC 1.2.1.3). Catalysed by aldehyde dehydrogenase (NAD+): AR543_04690, AR543_12310, AR543_14095, AR543_19500.
* 2,5-Dioxopentanoate <=> 2-Oxoglutarate. 2,5-Dioxopentanoate + NADP+ + H2O <=> 2-Oxoglutarate + NADPH + H+ (R00264, EC 1.2.1.3). Catalysed by aldehyde dehydrogenase (NAD+): AR543_04690, AR543_12310, AR543_14095, AR543_19500.
* D-Galacturonate => D-Galactaro-1,5-lactone. D-Galacturonate + NAD+ <=> D-Galactaro-1,5-lactone + NADH + H+ (R10841, EC 1.1.1.203). Catalysed by uronate dehydrogenase: AR543_04310, AR543_17475.
